# Protein homeostasis > ubiquitin-proteasome system > ubiquitin-fold protein deconjugation > RUB deconjugation > COP9 signalosome complex > component CSN4

Organism: Zea mays
Source: MapMan bin assignment (MapMan store resource 537)

Genes assigned to this bin (1):
- LOC100192688 (COP9 signalosome complex subunit 4)

Identifier: 19.2.3.3.1.4
Parent bin: Protein homeostasis > ubiquitin-proteasome system > ubiquitin-fold protein deconjugation > RUB deconjugation > COP9 signalosome complex
